Phytohormone action > brassinosteroid > perception and signal transduction > scaffold protein (TTL)
Zostera marina, MapMan bin assignment (PLAZA 5.0)

Identifier: 11.3.2.5
Parent bin: Phytohormone action > brassinosteroid > perception and signal transduction

Genes assigned to this bin (2):
- Zosma01g09370
- Zosma01g14900
